Organism: Lentzea albidocapillata. Proteins placed by automatic annotation (unreviewed entries).

Member: UDP-N-acetylglucosamine diphosphorylase (EC 2.7.7.23); glucosamine-1-phosphate N-acetyltransferase (EC 2.3.1.157). Genes: glmU (SAMN05660733_07368, A0A1W2FP32)
  N-acetyl-alpha-D-glucosamine 1-phosphate + UTP + H(+) = UDP-N-acetyl-alpha-D-glucosamine + diphosphate [RHEA:13509]
  alpha-D-glucosamine 1-phosphate + acetyl-CoA = N-acetyl-alpha-D-glucosamine 1-phosphate + CoA + H(+) [RHEA:13725]

Pathway: LPS lipid A biosynthesis (bacterial outer membrane biogenesis) in Lentzea albidocapillata.
